Peptidoglycan biosynthesis in Thermonema lapsum

Class: Cell wall biogenesis. Proteins placed by automatic annotation (unreviewed entries).

Member: UDP-N-acetylmuramate dehydrogenase (EC 1.3.1.98). Genes: murB (FHS56_000114, A0A846MM69)
  UDP-N-acetyl-alpha-D-muramate + NADP(+) = UDP-N-acetyl-3-O-(1-carboxyvinyl)-alpha-D-glucosamine + NADPH + H(+) [RHEA:12248]
Member: glutamate racemase (EC 5.1.1.3). Genes: murI (FHS56_000227, A0A846MMP8)
  L-glutamate = D-glutamate [RHEA:12813]
Member: UDP-N-acetylmuramoyl-L-alanine--D-glutamate ligase (EC 6.3.2.9). Genes: murD (FHS56_000998, A0A846MQ59)
  UDP-N-acetyl-alpha-D-muramoyl-L-alanine + D-glutamate + ATP = UDP-N-acetyl-alpha-D-muramoyl-L-alanyl-D-glutamate + ADP + phosphate + H(+) [RHEA:16429]
Member: UDP-N-acetylglucosamine 1-carboxyvinyltransferase (EC 2.5.1.7). Genes: murA (FHS56_000862, A0A846MP87)
  phosphoenolpyruvate + UDP-N-acetyl-alpha-D-glucosamine = UDP-N-acetyl-3-O-(1-carboxyvinyl)-alpha-D-glucosamine + phosphate [RHEA:18681]
Member: UDP-N-acetylmuramate--L-alanine ligase (EC 6.3.2.8). Genes: murC (FHS56_001252, A0A846MQK2)
  UDP-N-acetyl-alpha-D-muramate + L-alanine + ATP = UDP-N-acetyl-alpha-D-muramoyl-L-alanine + ADP + phosphate + H(+) [RHEA:23372]
Member: UDP-N-acetylmuramoyl-L-alanyl-D-glutamate--2,6-diaminopimelate ligase (EC 6.3.2.13). Genes: murE (FHS56_000178, A0A846MMN9)
  UDP-N-acetyl-alpha-D-muramoyl-L-alanyl-D-glutamate + meso-2,6-diaminopimelate + ATP = UDP-N-acetyl-alpha-D-muramoyl-L-alanyl-gamma-D-glutamyl-meso-2,6-diaminopimelate + ADP + phosphate + H(+) [RHEA:23676]
Member: UDP-N-acetylmuramoyl-tripeptide--D-alanyl-D-alanine ligase (EC 6.3.2.10). Genes: murF (FHS56_001483, A0A846MRJ0)
  D-alanyl-D-alanine + UDP-N-acetyl-alpha-D-muramoyl-L-alanyl-gamma-D-glutamyl-meso-2,6-diaminopimelate + ATP = UDP-N-acetyl-alpha-D-muramoyl-L-alanyl-gamma-D-glutamyl-meso-2,6-diaminopimeloyl-D-alanyl-D-alanine + ADP + phosphate + H(+) [RHEA:28374]
Member: phospho-N-acetylmuramoyl-pentapeptide-transferase (EC 2.7.8.13). Genes: mraY (FHS56_000811, A0A846MPD8)
  UDP-N-acetyl-alpha-D-muramoyl-L-alanyl-gamma-D-glutamyl-meso-2,6-diaminopimeloyl-D-alanyl-D-alanine + di-trans,octa-cis-undecaprenyl phosphate = di-trans,octa-cis-undecaprenyl diphospho-N-acetyl-alpha-D-muramoyl-L-alanyl-D-glutamyl-meso-2,6-diaminopimeloyl-D-alanyl-D-alanine + UMP [RHEA:28386]
Member: undecaprenyldiphospho-muramoylpentapeptide beta-N-acetylglucosaminyltransferase (EC 2.4.1.227). Genes: murG (FHS56_001250, A0A846MR47)
  di-trans,octa-cis-undecaprenyl diphospho-N-acetyl-alpha-D-muramoyl-L-alanyl-D-glutamyl-meso-2,6-diaminopimeloyl-D-alanyl-D-alanine + UDP-N-acetyl-alpha-D-glucosamine = di-trans,octa-cis-undecaprenyl diphospho-[N-acetyl-alpha-D-glucosaminyl-(1->4)]-N-acetyl-alpha-D-muramoyl-L-alanyl-D-glutamyl-meso-2,6-diaminopimeloyl-D-alanyl-D-alanine + UDP + H(+) [RHEA:31227]
